A KEGG organism pathway
Organism: Novosphingobium capsulatum (Prokaryotes > Bacteria > Alphaproteobacteria > Novosphingobium)
Projected from a reference pathway through KEGG orthologs, so not all of it need apply to this organism.
Only part of this genome's gene assignments is listed here.

[Interactions and regulation (reference wiring, genes placed by orthology)]
  Orthophosphate is linked to the complex of pstA + pstC (relation type not given).
  Molybdate is linked to modA (relation type not given).
  Lipopolysaccharide is linked to the complex of lptB + lptG + lptF (relation type not given).
  Heme is linked to the complex of ccmA + ccmB (relation type not given).
  alpha,alpha-Trehalose/Maltose is linked to U0041_09105 [thuE] (relation type not given).
  Phospholipid is linked to the complex of U0041_17295 [mlaF] + U0041_17300 [mlaE] (relation type not given).

[Genes]
  modA (U0041_07800): molybdate ABC transporter substrate-binding protein [K02020]
  pstC (U0041_14250): phosphate transport system permease protein [K02037]
  pstA (U0041_14255): phosphate transport system permease protein [K02038]
  U0041_17295: ATP-binding cassette domain-containing protein [K02065]
  U0041_17300: ABC transporter permease [K02066]
  ccmA (U0041_07465): heme exporter protein A [K02193; EC 7.6.2.5]
  ccmB (U0041_07470): heme exporter protein B [K02194]
  lptB (U0041_02465): lipopolysaccharide export system ATP-binding protein [K06861; EC 7.5.2.5]
  lptF (U0041_00910): lipopolysaccharide export system permease protein [K07091]
  ftsE (U0041_00730): cell division transport system ATP-binding protein [K09812]
  U0041_09105: extracellular solute-binding protein [K10236]
  lptG (U0041_00915): lipopolysaccharide export system permease protein [K11720]

The pathway described above: ABC transporters - Novosphingobium capsulatum
KEGG pathway ncp02010
Class: Environmental Information Processing > Membrane transport
